L-isoleucine biosynthesis in Chryseobacterium cheonjiense

Class: Amino-acid biosynthesis. Proteins placed by automatic annotation (unreviewed entries).

Sub-pathway: L-isoleucine from 2-oxobutanoate
Step 4 of 4: branched-chain-amino-acid transaminase (EC 2.6.1.42). Genes: HHL20_06770 (A0A7Y0FIB8)
  L-valine + 2-oxoglutarate = 3-methyl-2-oxobutanoate + L-glutamate [RHEA:24813]
  L-leucine + 2-oxoglutarate = 4-methyl-2-oxopentanoate + L-glutamate [RHEA:18321]
  L-isoleucine + 2-oxoglutarate = (S)-3-methyl-2-oxopentanoate + L-glutamate [RHEA:24801]
